L-isoleucine biosynthesis in Enterovibrio norvegicus FF-454

Class: Amino-acid biosynthesis. Proteins placed by automatic annotation (unreviewed entries).

Sub-pathway: 2-oxobutanoate from L-threonine
Step 1 of 1: threonine ammonia-lyase (EC 4.3.1.19). Genes: ilvA (A1OK_13770, A0A1E5C266)
  L-threonine = 2-oxobutanoate + NH4(+) [RHEA:22108]

Sub-pathway: L-isoleucine from 2-oxobutanoate
Step 1 of 4: acetolactate synthase (EC 2.2.1.6). Genes: A1OK_13790 (A0A1E5C228), A1OK_10900 (A0A1E5C4J5), A1OK_10905 (A0A1E5C5G7)
  2 pyruvate + H(+) = (2S)-2-acetolactate + CO2 [RHEA:25249]
Step 2 of 4: ketol-acid reductoisomerase (NADP(+)) (EC 1.1.1.86); ketol-acid reductoisomerase [NAD(P)(+)] (EC 1.1.1.383). Genes: ilvC (A1OK_18980, A0A1E5CCR6)
  (2R)-2,3-dihydroxy-3-methylbutanoate + NADP(+) = (2S)-2-acetolactate + NADPH + H(+) [RHEA:22068]
  (2R,3R)-2,3-dihydroxy-3-methylpentanoate + NADP(+) = (S)-2-ethyl-2-hydroxy-3-oxobutanoate + NADPH + H(+) [RHEA:13493]
Step 3 of 4: dihydroxy-acid dehydratase (EC 4.2.1.9). Genes: ilvD (A1OK_13775, A0A1E5C323)
  (2R,3R)-2,3-dihydroxy-3-methylpentanoate = (S)-3-methyl-2-oxopentanoate + H2O [RHEA:27694]
  (2R)-2,3-dihydroxy-3-methylbutanoate = 3-methyl-2-oxobutanoate + H2O [RHEA:24809]
Step 4 of 4: branched-chain-amino-acid transaminase (EC 2.6.1.42). Genes: ilvE (A1OK_13780, A0A1E5C254)
  L-leucine + 2-oxoglutarate = 4-methyl-2-oxopentanoate + L-glutamate [RHEA:18321]
  L-isoleucine + 2-oxoglutarate = (S)-3-methyl-2-oxopentanoate + L-glutamate [RHEA:24801]
  L-valine + 2-oxoglutarate = 3-methyl-2-oxobutanoate + L-glutamate [RHEA:24813]
